Organism: Drosophila melanogaster
EC: 2.6.1.16
Copies in the complex: 4

## Reactions catalysed
Fructose 6-phosphate + L-Glutamine => Glucosamine 6-phosphate + L-Glutamic acid

Enzyme or complex: Glutamine--fructose-6-phosphate aminotransferase (Glutamine:fructose-6-phosphate aminotransferase 1, isoform A, Gfat1, UniProt Q7PLC7)